Cholesterol metabolism in Mucispirillum schaedleri ASF457
Subsystem of AGORA2 Mucispirillum schaedleri ASF457, a genome-scale metabolic model of Mucispirillum schaedleri ASF457, version 2.01. It holds 4 reactions and 3 genes.
Reactions are grouped by the subsystem they have in other AGORA2 strains.

1. Dimethylallyltranstransferase (DMATT), EC 2.5.1.1
   Dimethylallyl diphosphate + Isopentenyl diphosphate → Geranyl diphosphate + Diphosphate  (cytoplasm)
   Genes: unknown genes and N508_RS09540 and N508_RS08280

2. Geranyltranstransferase (GRTT), EC 2.5.1.10
   Geranyl diphosphate + Isopentenyl diphosphate → Farnesyl diphosphate + Diphosphate  (cytoplasm)
   Genes: unknown genes and N508_RS08280 and N508_RS09540

3. Farnesyltranstransferase (FRTT), EC 2.5.1.29
   Farnesyl diphosphate + Isopentenyl diphosphate → 2-trans,6-trans,10-trans-geranylgeranyl diphosphate(3-) + Diphosphate  (cytoplasm)
   Genes: N508_RS08280

4. Farnesyltranstransferase (Trans, Trans, Cis-Geranylgeranyl Diphosphate-Generating) (FT), EC 2.5.1.-
   Farnesyl diphosphate + Isopentenyl diphosphate → Diphosphate + trans,trans,cis-Geranylgeranyl diphosphate  (cytoplasm)
   Genes: N508_RS03325